One subsystem of Fumigatus_GEM (panAsp-GEM), a genome-scale metabolic model of Aspergillus fumigatus: 8 reactions and 12 genes.
The model file names no subsystems; reactions are grouped by the subsystem or pathway that their identifiers have in BiGG, VMH, KEGG or MetaCyc, so a group may be only a fragment of its pathway.

reaction | equation | compartment | EC | gene rule | PMID
3-Hydroxypropionyl-CoA hydro-lyase | acryloyl-CoA + H2O => 3-hydroxypropanoyl-CoA | cytoplasm | 4.2.1.17, 4.2.1.116 | AFUA_2G10920 or AFUA_8G01210 | -
3-Hydroxypropionyl-CoA hydro-lyase | acryloyl-CoA + H2O => 3-hydroxypropanoyl-CoA | mitochondrion | 4.2.1.17, 4.2.1.116 | AFUA_2G10920 or AFUA_8G01210 | -
3-hydroxyisobutyryl-CoA hydrolase | H2O + 3-hydroxypropanoyl-CoA => 3-hydroxypropanoate + CoA | mitochondrion | 3.1.2.4 | AFUA_5G12790 | -
primary-amine oxidase | trimethylenediamine + H2O + oxygen => 3-aminopropanal + H2O2 + NH3 | nucleus | 1.4.3.21, 1.4.3.22 | AFUA_7G04180 or AFUA_5G07360 or AFUA_7G08470 or AFUA_3G00680 or AFUA_5G01470 or AFUA_3G14590 or AFUA_1G13440 | -
primary-amine oxidase | trimethylenediamine + H2O + oxygen => H2O2 + NH3 + 3-aminopropanal | cytoplasm | 1.4.3.21, 1.4.3.22 | AFUA_7G04180 or AFUA_5G07360 or AFUA_7G08470 or AFUA_3G00680 or AFUA_5G01470 or AFUA_3G14590 or AFUA_1G13440 | -
primary-amine oxidase | trimethylenediamine + H2O + oxygen => 3-aminopropanal + H2O2 + NH3 | peroxisome | 1.4.3.21, 1.4.3.22 | AFUA_7G04180 or AFUA_5G07360 or AFUA_7G08470 or AFUA_3G00680 or AFUA_5G01470 or AFUA_3G14590 or AFUA_1G13440 | -
beta-alanine:2-oxoglutarate aminotransferase | beta-alanine + 2-oxoglutarate <=> L-glutamate + 3-Oxopropanoate | mitochondrion | 2.6.1.19, 2.6.1.55 | AFUA_5G06680 | -
3-Oxopropanoate:NADP+ oxidoreductase (decarboxylating, CoA-acetylating) | 3-Oxopropanoate + CoA + NADP(+) => acetyl-CoA + NADPH + CO2 | mitochondrion | 1.2.1.18 | AFUA_4G12870 | -

Genes: AFUA_4G12870, AFUA_2G10920, AFUA_8G01210, AFUA_5G12790, AFUA_7G04180, AFUA_5G07360, AFUA_7G08470, AFUA_3G00680, AFUA_5G01470, AFUA_3G14590, AFUA_1G13440, AFUA_5G06680

Subsystem: beta-Alanine metabolism